Organism: Duganella callida. Proteins placed by automatic annotation (unreviewed entries).

Sub-pathway: D-glyceraldehyde 3-phosphate and pyruvate from D-galactonate
Step 1 of 3: galactonate dehydratase (EC 4.2.1.6). Genes: dgoD (E4L98_06555, A0A4Y9SSG1)
  D-galactonate = 2-dehydro-3-deoxy-D-galactonate + H2O [RHEA:18649]

Pathway: D-galactonate degradation (carbohydrate acid metabolism) in Duganella callida.
